Sec pathway in Halovivax ruber XH-70

Genome GCF_000328525.1 (Euryarchaeota); 4 of 9 orthologous groups present.

- SecY, Preprotein translocase subunit SecY (COG0201): HALRU_RS09400 (WP_015301158.1, 486 aa)
- Srp, Signal recognition particle GTPase Srp/Ffh (COG0541): HALRU_RS01695 (WP_015299693.1, 465 aa)
- FtsY, Signal recognition particle GTPase FtsY (COG0552): HALRU_RS01670 (WP_015299688.1, 411 aa)
- Oxa1, Archaeal membrane insertase Oxa1/YidC (COG1422): HALRU_RS10055 (WP_015301276.1, 321 aa)
Not found in this genome: SecA (COG0653), SecB (COG1952), SecE (COG0690), SecG (COG1314), YidC (COG0706)
